KDO(2)-lipid A biosynthesis in Thauera aminoaromatica

Class: Glycolipid biosynthesis. Proteins placed by automatic annotation (unreviewed entries).

Other members. Genes: acpP (Tmz1t_2325, C4ZKS9)
